amino acid metabolism > synthesis > serine-glycine-cysteine group > glycine
Physcomitrium patens, MapMan bin assignment (MapMan 3, cosmoss V1.6)

Identifier: 13.1.5.2
Parent bin: amino acid metabolism > synthesis > serine-glycine-cysteine group
Child terms with annotated genes: amino acid metabolism > synthesis > serine-glycine-cysteine group > glycine > threonine aldolase  (1); amino acid metabolism > synthesis > serine-glycine-cysteine group > glycine > glycine transaminase (4); amino acid metabolism > synthesis > serine-glycine-cysteine group > glycine > serine glyoxylate aminotransferase (4); amino acid metabolism > synthesis > serine-glycine-cysteine group > glycine > sarcosine oxidase (2)

amino acid metabolism > synthesis > serine-glycine-cysteine group > glycine > threonine aldolase  (1):
Pp1s102_20V6.1

amino acid metabolism > synthesis > serine-glycine-cysteine group > glycine > glycine transaminase (4):
- Pp1s215_28V6.1
- Pp1s341_73V6.1
- Pp1s341_73V6.2
- Pp1s64_220V6.1

amino acid metabolism > synthesis > serine-glycine-cysteine group > glycine > serine glyoxylate aminotransferase (4):
- Pp1s19_25V6.1
- Pp1s369_6V6.1
- Pp1s51_23V6.1
- Pp1s59_117V6.1

amino acid metabolism > synthesis > serine-glycine-cysteine group > glycine > sarcosine oxidase (2):
Pp1s213_96V6.1 Pp1s2877_1V6.1
